EMBL GEMs Vibrio navarrensis ATCC 51183: Purine and Pyrimidine Biosynthesis
Organism: Vibrio navarrensis ATCC 51183
23 reactions and 23 genes.
The model file names no subsystems; reactions are grouped by the subsystem or pathway that their identifiers have in BiGG, VMH, KEGG or MetaCyc, so a group may be only a fragment of its pathway.

1. Aspartate carbamoyltransferase, EC 2.1.3.2
   L-Aspartate + Carbamoyl phosphate → N-Carbamoyl-L-aspartate + H+ + Phosphate  (cytosol)
   Genes: pyrB or (pyrB and pyrI)

2. Dihydroorotase, EC 3.5.2.3
   (S)-Dihydroorotate + H2O ⇌ N-Carbamoyl-L-aspartate + H+  (cytosol)
   Genes: pyrC

3. CTP synthase (glutamine), EC 6.3.4.2
   ATP + L-Glutamine + H2O + UTP → ADP + CTP + L-Glutamate + 2 H+ + Phosphate  (cytosol)
   Genes: pyrG

4. Dihydoorotic acid dehydrogenase (quinone8)
   (S)-Dihydroorotate + Ubiquinone-8 → Orotate + Ubiquinol-8  (cytosol)
   Genes: pyrD

5. Orotate phosphoribosyltransferase, EC 2.4.2.10
   Orotidine 5'-phosphate + Diphosphate ⇌ Orotate + 5-Phospho-alpha-D-ribose 1-diphosphate  (cytosol)
   Genes: pyrE

6. Glutamine phosphoribosyldiphosphate amidotransferase, EC 2.4.2.14
   L-Glutamine + H2O + 5-Phospho-alpha-D-ribose 1-diphosphate → L-Glutamate + Diphosphate + 5-Phospho-beta-D-ribosylamine  (cytosol)
   Genes: purF

7. Phosphoribosylglycinamide synthase, EC 6.3.4.13
   ATP + Glycine + 5-Phospho-beta-D-ribosylamine ⇌ ADP + N1-(5-Phospho-D-ribosyl)glycinamide + H+ + Phosphate  (cytosol)
   Genes: purD

8. Phosphoribosylglycinamide formyltransferase, EC 2.1.2.2
   10-Formyltetrahydrofolate + N1-(5-Phospho-D-ribosyl)glycinamide ⇌ N2-Formyl-N1-(5-phospho-D-ribosyl)glycinamide + H+ + 5,6,7,8-Tetrahydrofolate  (cytosol)
   Genes: purN

9. Phosphoribosylformylglycinamidine synthase, EC 6.3.5.3
   ATP + N2-Formyl-N1-(5-phospho-D-ribosyl)glycinamide + L-Glutamine + H2O → ADP + 2-(Formamido)-N1-(5-phospho-D-ribosyl)acetamidine + L-Glutamate + H+ + Phosphate  (cytosol)
   Genes: purL

10. Phosphoribosylaminoimidazole synthase, EC 6.3.3.1
   ATP + 2-(Formamido)-N1-(5-phospho-D-ribosyl)acetamidine → ADP + 5-amino-1-(5-phospho-D-ribosyl)imidazole + 2 H+ + Phosphate  (cytosol)
   Genes: purM

11. Phosphoribosylaminoimidazolecarboxamide formyltransferase, EC 2.1.2.3
   10-Formyltetrahydrofolate + 5-Amino-1-(5-Phospho-D-ribosyl)imidazole-4-carboxamide ⇌ 5-Formamido-1-(5-phospho-D-ribosyl)imidazole-4-carboxamide + 5,6,7,8-Tetrahydrofolate  (cytosol)
   Genes: purH

12. IMP cyclohydrolase, EC 3.5.4.10
   H2O + IMP ⇌ 5-Formamido-1-(5-phospho-D-ribosyl)imidazole-4-carboxamide  (cytosol)
   Genes: purH

13. GAR transformylase-T, EC 2.1.2.-
   ATP + Formate + N1-(5-Phospho-D-ribosyl)glycinamide → ADP + N2-Formyl-N1-(5-phospho-D-ribosyl)glycinamide + H+ + Phosphate  (cytosol)
   Genes: purT

14. Dihydroorotic acid (menaquinone-8)
   (S)-Dihydroorotate + Menaquinone 8 → Menaquinol 8 + Orotate  (cytosol)
   Genes: pyrD

15. Orotidine-5'-phosphate decarboxylase, EC 4.1.1.23
   H+ + Orotidine 5'-phosphate → CO2 + UMP  (cytosol)
   Genes: pyrF

16. Phosphoribosylaminoimidazolesuccinocarboxamide synthase, EC 6.3.2.6
   5-amino-1-(5-phospho-D-ribosyl)imidazole-4-carboxylate + L-Aspartate + ATP → (S)-2-[5-Amino-1-(5-phospho-D-ribosyl)imidazole-4-carboxamido]succinate + ADP + H+ + Phosphate  (cytosol)
   Genes: EA26_RS14720

17. Adenylosuccinate lyase, EC 4.3.2.2
   (S)-2-[5-Amino-1-(5-phospho-D-ribosyl)imidazole-4-carboxamido]succinate ⇌ 5-Amino-1-(5-Phospho-D-ribosyl)imidazole-4-carboxamide + Fumarate  (cytosol)
   Genes: purB

18. Adenylsuccinate lyase, EC 4.3.2.2
   N6-(1,2-Dicarboxyethyl)-AMP ⇌ AMP + Fumarate  (cytosol)
   Genes: purB

19. Adenylosuccinate synthase, EC 6.3.4.4
   L-Aspartate + GTP + IMP → N6-(1,2-Dicarboxyethyl)-AMP + GDP + 2 H+ + Phosphate  (cytosol)
   Genes: EA26_RS09615 or EA26_RS19340

20. GMP reductase, EC 1.7.1.7
   GMP + 2 H+ + Nicotinamide adenine dinucleotide phosphate - reduced → IMP + Nicotinamide adenine dinucleotide phosphate + Ammonium  (cytosol)
   Genes: EA26_RS09825

21. IMP dehydrogenase, EC 1.1.1.205
   H2O + IMP + Nicotinamide adenine dinucleotide → H+ + Nicotinamide adenine dinucleotide - reduced + Xanthosine 5'-phosphate  (cytosol)
   Genes: guaB or EA26_RS05655

22. GMP synthase, EC 6.3.5.2
   ATP + Ammonium + Xanthosine 5'-phosphate → AMP + GMP + 2 H+ + Diphosphate  (cytosol)
   Genes: EA26_RS10080

23. GMP synthase, EC 6.3.5.2
   ATP + L-Glutamine + H2O + Xanthosine 5'-phosphate → AMP + L-Glutamate + GMP + 2 H+ + Diphosphate  (cytosol)
   Genes: guaA or EA26_RS10080